Regulon: Potri.001G060000 targets
Species: Populus trichocarpa
Database: PlantRegMap
Method: promoter motif matches that lie in conserved elements or pass the FunTFBS conservation filter

Targets with a functional binding site (FunTFBS) (170):
Potri.001G002300, Potri.001G004600, Potri.001G029500, Potri.001G031800, Potri.001G032900, Potri.001G041700, Potri.001G044300, Potri.001G066700, Potri.001G066800, Potri.001G069300, Potri.001G073900, Potri.001G081400, Potri.001G096200, Potri.001G096300, Potri.001G128600, Potri.001G137800, Potri.001G204000, Potri.001G216300, Potri.001G260800, Potri.001G293100, Potri.001G296600, Potri.001G305100, Potri.001G306000, Potri.001G327200, Potri.001G343800,
Potri.001G350600, Potri.001G405500, Potri.001G406600, Potri.001G407200, Potri.002G004600, Potri.002G071100, Potri.002G074700, Potri.002G093500, Potri.002G127100, Potri.002G160900, Potri.002G182400, Potri.002G240700, Potri.003G010600, Potri.003G010800, Potri.003G011000, Potri.003G092700, Potri.003G161000, Potri.003G163200, Potri.003G179800, Potri.003G183100, Potri.003G193800, Potri.003G215100, Potri.003G222600, Potri.004G044300, Potri.004G085600,
Potri.004G098600, Potri.004G156000, Potri.004G196600, Potri.005G001600, Potri.005G026800, Potri.005G040600, Potri.005G077200, Potri.005G087500, Potri.005G090300, Potri.005G112200, Potri.005G131300, Potri.005G152500, Potri.005G166500, Potri.005G208800, Potri.005G212500, Potri.005G232300, Potri.005G233300, Potri.005G239900, Potri.005G256700, Potri.006G045700, Potri.006G057200, Potri.006G061700, Potri.006G089600, Potri.006G095300, Potri.006G095400,
Potri.006G115100, Potri.006G132100, Potri.006G184900, Potri.006G207300, Potri.006G213100, Potri.006G229900, Potri.006G231400, Potri.006G233800, Potri.006G240600, Potri.007G006900, Potri.007G076500, Potri.007G090900, Potri.007G123100, Potri.007G127900, Potri.008G025800, Potri.008G125700, Potri.008G129100, Potri.008G151100, Potri.008G156600, Potri.008G164400, Potri.008G167200, Potri.008G175400, Potri.008G187900, Potri.008G188200, Potri.008G195700,
Potri.009G020400, Potri.009G020700, Potri.009G061900, Potri.009G070400, Potri.009G093900, Potri.009G095000, Potri.009G117300, Potri.009G135200, Potri.010G031700, Potri.010G032300, Potri.010G044100, Potri.010G064500, Potri.010G081400, Potri.010G116500, Potri.010G118000, Potri.010G162000, Potri.010G180400, Potri.010G195800, Potri.010G201500, Potri.010G222800, Potri.011G038700, Potri.011G046500, Potri.011G052900, Potri.011G056900, Potri.011G057800,
Potri.011G076300, Potri.011G092500, Potri.012G091300, Potri.012G091500, Potri.012G103200, Potri.012G118600, Potri.013G028700, Potri.013G038000, Potri.013G057200, Potri.013G059300, Potri.013G077500, Potri.013G114000, Potri.013G159000, Potri.014G022000, Potri.014G024200, Potri.014G031100, Potri.014G031300, Potri.014G053500, Potri.014G095500, Potri.014G106000, Potri.014G147000, Potri.014G192100, Potri.015G015700, Potri.015G046600, Potri.015G054300,
Potri.015G056400, Potri.015G064100, Potri.015G101600, Potri.015G130100, Potri.016G066700, Potri.016G074500, Potri.016G079700, Potri.016G101400, Potri.016G115200, Potri.017G031800, Potri.017G118900, Potri.017G149000, Potri.019G001800, Potri.019G057500, Potri.019G075500, Potri.019G084500, Potri.019G103400, Potri.T083900, Potri.T137100, Potri.T174000

Targets with a motif in a conserved element (337):
Potri.006G261200, Potri.002G087000, Potri.015G128400, Potri.015G091100, Potri.008G088100, Potri.005G154600, Potri.019G071200, Potri.008G104400, Potri.006G173600, Potri.005G144900, Potri.004G051000, Potri.004G003100, Potri.006G046000, Potri.005G024200, Potri.010G058200, Potri.015G046900, Potri.018G018200, Potri.009G027200, Potri.019G123900, Potri.015G062200, Potri.010G100700, Potri.008G161100, Potri.001G285800, Potri.004G056900, Potri.005G259300,
Potri.012G081300, Potri.014G091200, Potri.012G035200, Potri.012G030400, Potri.001G461400, Potri.002G093600, Potri.018G065100, Potri.011G065600, Potri.002G152200, Potri.010G186600, Potri.009G128100, Potri.013G074700, Potri.008G005100, Potri.005G227900, Potri.002G104100, Potri.004G117100, Potri.019G056200, Potri.010G113300, Potri.005G241500, Potri.012G066600, Potri.010G059200, Potri.008G173200, Potri.019G036000, Potri.002G084700, Potri.005G159700,
Potri.009G092900, Potri.002G050100, Potri.002G007300, Potri.008G085500, Potri.002G030500, Potri.001G304800, Potri.016G108900, Potri.007G133800, Potri.006G213500, Potri.T060800, Potri.008G217900, Potri.008G074300, Potri.015G136800, Potri.001G062000, Potri.015G077100, Potri.001G063100, Potri.003G073900, Potri.014G086500, Potri.001G043100, Potri.007G066700, Potri.001G141500, Potri.018G099900, Potri.006G238900, Potri.003G091800, Potri.004G180600,
Potri.004G180700, Potri.001G113000, Potri.008G207400, Potri.006G247300, Potri.011G131900, Potri.011G075000, Potri.006G004800, Potri.014G184400, Potri.008G119800, Potri.016G105000, Potri.010G108200, Potri.008G219800, Potri.009G137400, Potri.006G135600, Potri.005G259700, Potri.006G254000, Potri.010G129200, Potri.012G080200, Potri.019G080000, Potri.019G109200, Potri.009G106100, Potri.008G198000, Potri.008G061600, Potri.017G092400, Potri.018G102800,
Potri.001G115800, Potri.018G025500, Potri.004G175400, Potri.013G019100, Potri.012G058400, Potri.019G087700, Potri.010G178400, Potri.001G158100, Potri.011G074900, Potri.007G061100, Potri.006G108200, Potri.001G031400, Potri.009G038300, Potri.014G125400, Potri.003G077800, Potri.009G047700, Potri.006G021200, Potri.009G035300, Potri.006G246900, Potri.013G001000, Potri.003G183700, Potri.009G007900, Potri.014G168800, Potri.006G258800, Potri.002G211300,
Potri.008G157800, Potri.013G137800, Potri.005G055300, Potri.006G037900, Potri.017G116100, Potri.013G116600, Potri.019G087000, Potri.007G099400, Potri.002G066600, Potri.004G138900, Potri.015G087800, Potri.014G050400, Potri.002G035200, Potri.001G416300, Potri.007G075700, Potri.019G033300, Potri.001G135300, Potri.014G114300, Potri.004G125300, Potri.010G045300, Potri.007G050300, Potri.016G106900, Potri.013G004100, Potri.008G086200, Potri.010G119500,
Potri.019G014300, Potri.001G273900, Potri.004G097800, Potri.008G086100, Potri.009G016500, Potri.013G058700, Potri.010G163800, Potri.002G173500, Potri.001G185800, Potri.014G106800, Potri.008G060700, Potri.010G091800, Potri.005G138100, Potri.003G182300, Potri.002G043500, Potri.013G061600, Potri.003G150600, Potri.001G042000, Potri.005G218200, Potri.005G092200, Potri.006G085300, Potri.013G130100, Potri.010G126000, Potri.009G123300, Potri.012G073600,
Potri.008G188400, Potri.010G169300, Potri.005G159400, Potri.008G078000, Potri.015G143000, Potri.014G170600, Potri.010G164400, Potri.011G137500, Potri.016G086300, Potri.003G047700, Potri.014G177800, Potri.019G035100, Potri.011G112400, Potri.016G038000, Potri.001G442900, Potri.008G172400, Potri.009G080200, Potri.006G246400, Potri.003G039600, Potri.010G017900, Potri.T152800, Potri.001G255700, Potri.016G091000, Potri.001G079200, Potri.014G159000,
Potri.009G013900, Potri.005G196300, Potri.001G238400, Potri.013G057500, Potri.011G074200, Potri.017G119600, Potri.015G101900, Potri.006G059900, Potri.005G097800, Potri.004G222100, Potri.019G104800, Potri.010G201700, Potri.008G124700, Potri.016G013900, Potri.014G104900, Potri.010G101100, Potri.006G114900, Potri.002G211400, Potri.014G159300, Potri.014G015300, Potri.002G162200, Potri.009G008600, Potri.010G109900, Potri.005G173400, Potri.006G135500,
Potri.006G188900, Potri.002G116600, Potri.001G119800, Potri.013G014900, Potri.008G152800, Potri.006G222700, Potri.017G026500, Potri.011G074300, Potri.001G276200, Potri.007G021500, Potri.005G174000, Potri.011G094400, Potri.007G072100, Potri.006G079600, Potri.009G016600, Potri.001G115000, Potri.008G057800, Potri.015G068600, Potri.001G268500, Potri.001G424600, Potri.003G046800, Potri.015G095600, Potri.006G202600, Potri.014G125600, Potri.006G127400,
Potri.009G115300, Potri.015G071800, Potri.008G176900, Potri.002G119200, Potri.012G023800, Potri.004G143400, Potri.018G021900, Potri.017G153000, Potri.001G083700, Potri.006G060400, Potri.015G057900, Potri.018G048700, Potri.006G142500, Potri.018G149100, Potri.009G135300, Potri.016G036100, Potri.008G070900, Potri.009G130100, Potri.008G208800, Potri.013G139900, Potri.012G082900, Potri.005G194200, Potri.011G065900, Potri.006G041100, Potri.018G128400,
Potri.003G037400, Potri.014G094200, Potri.010G181700, Potri.014G051700, Potri.014G111200, Potri.003G100100, Potri.004G170800, Potri.001G265500, Potri.010G209900, Potri.004G161400, Potri.008G009800, Potri.001G244400, Potri.001G275800, Potri.011G163700, Potri.001G312700, Potri.008G038900, Potri.001G326300, Potri.003G049000, Potri.006G035300, Potri.008G062200, Potri.002G117700, Potri.013G118000, Potri.013G025800, Potri.005G154800, Potri.004G227400,
Potri.003G084500, Potri.001G190800, Potri.004G048900, Potri.003G092800, Potri.019G051600, Potri.019G028000, Potri.004G034600, Potri.013G060200, Potri.005G021700, Potri.013G011800, Potri.009G036700, Potri.005G169200, Potri.008G210300, Potri.018G016400, Potri.002G085800, Potri.015G017500, Potri.005G175800, Potri.001G252600, Potri.011G154400, Potri.014G168100, Potri.001G029600, Potri.006G117100, Potri.001G434600, Potri.013G138000, Potri.002G005100,
Potri.006G131100, Potri.005G259800, Potri.T134300, Potri.006G180500, Potri.002G137000, Potri.001G216000, Potri.004G177100, Potri.019G058200, Potri.005G181200, Potri.010G238400, Potri.001G326000, Potri.009G140000
